Fatty acid beta-oxidation in Bordetella genomosp. 4

Class: Lipid metabolism. Proteins placed by automatic annotation (unreviewed entries).

Member: long-chain-acyl-CoA dehydrogenase (EC 1.3.8.8); medium-chain acyl-CoA dehydrogenase (EC 1.3.8.7). Genes: fadE (CAL20_21620, A0A261TMP1), CAL20_18420 (A0A261TXL8)
  a long-chain 2,3-saturated fatty acyl-CoA + oxidized [electron-transfer flavoprotein] + H(+) = a long-chain (2E)-enoyl-CoA + reduced [electron-transfer flavoprotein] [RHEA:17721]
  a medium-chain 2,3-saturated fatty acyl-CoA + oxidized [electron-transfer flavoprotein] + H(+) = a medium-chain (2E)-enoyl-CoA + reduced [electron-transfer flavoprotein] [RHEA:14477]
Member: 3-hydroxyacyl-CoA dehydrogenase (EC 1.1.1.35). Genes: CAL20_20225 (A0A261TRI9), CAL20_18440 (A0A261TZ65), CAL20_18430 (A0A261TZN6), CAL20_07345 (A0A261U8U5)
  a (3S)-3-hydroxyacyl-CoA + NAD(+) = a 3-oxoacyl-CoA + NADH + H(+) [RHEA:22432]
Other members. Genes: CAL20_20035 (A0A261TU99)
